# Porphyrin metabolism - Struthio camelus australis (South African ostrich)
KEGG pathway scam00860
Organism: Struthio camelus australis (South African ostrich) (Eukaryotes > Animals > Birds > Palaeognathae)
Genes are placed on KEGG's reference pathway by orthology. The organism may not use every step.
Class: Metabolism > Metabolism of cofactors and vitamins

Porphyrins are a group of chemical compounds with the backbone ring structure consisting of four linked pyrrole units. Metal complexes of porphyrins, as well as those of corrinoids with the one-carbon shorter ring structure, play important biological roles. They include iron-containing heme, magnesium-containing chlorophyll, nickel-containing coenzyme F430 and cobalt-containing cobamide (such as vitamin B12 coenzyme) as shown in this map.

## Heme biosynthesis, animals and fungi, glycine => heme (module M00868, complete in this genome)
1. Glycine => 5-Aminolevulinate. Succinyl-CoA + Glycine <=> 5-Aminolevulinate + CoA + CO2 (R00830, EC 2.3.1.37). Catalysed by 5-aminolevulinate synthase: ALAS1 (104139411).
2. 5-Aminolevulinate => Porphobilinogen. 2 5-Aminolevulinate <=> Porphobilinogen + 2 H2O (R00036, EC 4.2.1.24). Catalysed by porphobilinogen synthase: ALAD (104139817).
3. Porphobilinogen => Hydroxymethylbilane. 4 Porphobilinogen + H2O <=> Hydroxymethylbilane + 4 Ammonia (R00084, EC 2.5.1.61). Catalysed by hydroxymethylbilane synthase: HMBS (104140972).
4. Hydroxymethylbilane => Uroporphyrinogen III. Hydroxymethylbilane <=> Uroporphyrinogen III + H2O (R03165, EC 4.2.1.75). Catalysed by uroporphyrinogen-III synthase: UROS (104141303).
5. Uroporphyrinogen III => Coproporphyrinogen III. Uroporphyrinogen III <=> Coproporphyrinogen III + 4 CO2 (R03197, EC 4.1.1.37). Catalysed by uroporphyrinogen decarboxylase: UROD (104147979).
6. Coproporphyrinogen III => Protoporphyrinogen IX. Coproporphyrinogen III + Oxygen <=> Protoporphyrinogen IX + 2 CO2 + 2 H2O (R03220, EC 1.3.3.3). Catalysed by coproporphyrinogen III oxidase: CPOX (104144307).
7. Protoporphyrinogen IX => Protoporphyrin. Protoporphyrinogen IX + 3 Oxygen <=> Protoporphyrin + 3 Hydrogen peroxide (R03222, EC 1.3.3.4). Catalysed by protoporphyrinogen/coproporphyrinogen III oxidase: PPOX (104139680).
8. Protoporphyrin => Heme. Protoporphyrin + Fe2+ <=> Heme + 2 H+ (R00310, EC 4.98.1.1). Catalysed by protoporphyrin/coproporphyrin ferrochelatase: FECH (104138475).

## Heme biosynthesis, bacteria, glutamyl-tRNA => coproporphyrin III => heme (module M00926, partly present)
1. L-Glutamyl-tRNA(Glu) => (S)-4-Amino-5-oxopentanoate. Reaction R04109. No gene is listed for this step.
2. (S)-4-Amino-5-oxopentanoate => 5-Aminolevulinate. Reaction R02272. No gene is listed for this step.
3. 5-Aminolevulinate => Porphobilinogen. Reaction R00036 (ALAD), as in step 2 of module M00868.
4. Porphobilinogen => Hydroxymethylbilane. Reaction R00084 (HMBS), as in step 3 of module M00868.
5. Hydroxymethylbilane => Uroporphyrinogen III. Reaction R03165 (UROS), as in step 4 of module M00868.
6. Uroporphyrinogen III => Coproporphyrinogen III. Reaction R03197 (UROD), as in step 5 of module M00868.
7. Coproporphyrinogen III => Coproporphyrin III. Coproporphyrinogen III + 3 Oxygen <=> Coproporphyrin III + 3 Hydrogen peroxide (R04178, EC 1.3.3.15). Catalysed by protoporphyrinogen/coproporphyrinogen III oxidase: PPOX.
8. Coproporphyrin III => Fe-coproporphyrin III. Fe-coproporphyrin III + 2 H+ <=> Coproporphyrin III + Fe2+ (R11329, EC 4.99.1.9). Catalysed by protoporphyrin/coproporphyrin ferrochelatase: FECH.
9. Fe-coproporphyrin III => Heme. Reaction R11522. No gene is listed for this step.

## Further reactions
  L-Glutamate => L-Glutamyl-tRNA(Glu). tRNA(Glu) + L-Glutamate + ATP <=> L-Glutamyl-tRNA(Glu) + Diphosphate + AMP (R05578, EC 6.1.1.17). Catalysed by glutamyl-tRNA synthetase: EARS2 (104138942); bifunctional glutamyl/prolyl-tRNA synthetase: EPRS (104140311).
  Cob(II)yrinate a,c diamide => Adenosyl cobyrinate a,c diamide. 2 ATP + 2 Cob(II)yrinate a,c diamide + [Reduced NADPH---hemoprotein reductase] <=> 2 Triphosphate + 2 Adenosyl cobyrinate a,c diamide + [Oxidized NADPH---hemoprotein reductase] (R12184, EC 2.5.1.17). Catalysed by cob(I)alamin adenosyltransferase: MMAB (104149394).
  Cob(I)yrinate a,c diamide => Adenosyl cobyrinate a,c diamide. Cob(I)yrinate a,c diamide + ATP <=> Adenosyl cobyrinate a,c diamide + Triphosphate (R05220, EC 2.5.1.17). Catalysed by cob(I)alamin adenosyltransferase: MMAB.
  Uroporphyrinogen I => Coproporphyrinogen I. Uroporphyrinogen I <=> Coproporphyrinogen I + 4 CO2 (R04972, EC 4.1.1.37). Catalysed by uroporphyrinogen decarboxylase: UROD.
  Heme <=> Biliverdin + Fe2+. Heme + 3 [Reduced NADPH---hemoprotein reductase] + 3 Oxygen <=> Biliverdin + CO + Fe2+ + 3 [Oxidized NADPH---hemoprotein reductase] + 3 H2O (R00311, EC 1.14.14.18). Catalysed by heme oxygenase 1: HMOX1 (104150220); heme oxygenase 2: HMOX2 (104143889).
  Fe2+ => Fe3+. Oxygen + 4 Fe2+ + 4 H+ <=> 4 Fe3+ + 2 H2O (R00078, EC 1.16.3.1). Catalysed by ferritin heavy chain: FTH1 (104139309); ceruloplasmin: CP (104138351); hephaestin: HEPH (104145676), HEPHL1 (104150093); frataxin: FXN (104142237).
  Biliverdin => Bilirubin. Bilirubin + NAD+ <=> Biliverdin + NADH + H+ (R02391, EC 1.3.1.24). Catalysed by biliverdin reductase: BLVRA (104147046).
  Bilirubin => Bilirubin beta-diglucuronide. 2 UDP-glucuronate + Bilirubin <=> 2 UDP + Bilirubin beta-diglucuronide (R02389, EC 2.4.1.17). Catalysed by glucuronosyltransferase: 104152064, 104148574, 104148577.
  Bilirubin beta-diglucuronide => D-Urobilinogen. Bilirubin beta-diglucuronide + 2 H2O + 3 Reduced acceptor <=> D-Urobilinogen + 2 D-Glucuronate + 3 Acceptor (R04979, EC 3.2.1.31). Catalysed by beta-glucuronidase: GUSB (104144715).
  Biliverdin => Bilirubin. Bilirubin + NADP+ <=> Biliverdin + NADPH + H+ (R02393, EC 1.3.1.24). Catalysed by biliverdin reductase: BLVRA.
  Heme => Cytochrome c. Cytochrome c <=> Apocytochrome c + Heme (R02480, EC 4.4.1.17). Catalysed by cytochrome c heme-lyase: 104151261.
  Heme => Heme O. Heme + H2O + trans,trans-Farnesyl diphosphate <=> Heme O + Diphosphate (R07411, EC 2.5.1.141). Catalysed by heme o synthase: 104143627.
  Heme O => Heme A. Heme O + H2O + 2 Acceptor <=> Heme A + 2 Reduced acceptor (R07412, EC 1.17.99.9). Catalysed by heme a synthase: 104145958.
  Cob(I)alamin => Cobamide coenzyme. ATP + Cob(I)alamin <=> Triphosphate + Cobamide coenzyme (R01492, EC 2.5.1.17). Catalysed by cob(I)alamin adenosyltransferase: MMAB.
  Cobinamide => Adenosyl cobinamide. ATP + Cobinamide <=> Triphosphate + Adenosyl cobinamide (R07268, EC 2.5.1.17). Catalysed by cob(I)alamin adenosyltransferase: MMAB.

## Modules complete in this genome
  Heme biosynthesis, animals and fungi, glycine => heme (M00868)
